Valine, leucine and isoleucine biosynthesis in Pasteurella dagmatis
Subsystem of 754.3 (emmamglass/PATHGENN), a genome-scale metabolic model of Pasteurella dagmatis. It holds 17 reactions and 13 genes.
The model file names no subsystems; reactions are grouped by the subsystem or pathway that their identifiers have in BiGG, VMH, KEGG or MetaCyc, so a group may be only a fragment of its pathway.
The model names genes by KEGG entries, such as lhk:LHK_02491. These are probably homologs, not this organism's own genes.

reaction | equation | compartment | EC | gene rule | PMID
rxn29946_c: Valine--Pyruvate Aminotransferase | L-Valine + Pyruvate ⇌ L-Alanine + 3-Methyl-2-oxobutanoate | cytosol | 2.6.1.66 | lhk:LHK_02491 or nei:BG910_00260 or pdag:4362423_00348 | -
rxn30151_c: 2-Isopropylmalate Synthase | H2O + Acetyl-CoA + 3-Methyl-2-oxobutanoate → CoA + H+ + 2-Isopropylmalate | cytosol | 2.3.3.13, 4.1.3.12 | pdag:4362423_00120 | -
rxn27543_c: Isopropylmalate Isomerase | 2-Isopropylmalate ⇌ 2-Isopropylmaleate + H2O | cytosol | 4.2.1.33 | pdag:4362423_00118 or pdag:4362423_00117 | -
rxn33015_c: Isopropylmalate Isomerase | 3-Isopropylmalate ⇌ H2O + 2-Isopropylmaleate | cytosol | 4.2.1.33 | pdag:4362423_00118 or pdag:4362423_00117 | -
rxn31783_c: (R)-2,3-Dihydroxy-3-methylbutanoate:NADP+ oxidoreductase | NADP + 2,3-Dihydroxy-isovalerate ⇌ NADPH + H+ + 2-Oxo-3-hydroxyisovalerate | cytosol | 1.1.1.86 | pdag:4362423_01604 | -
rxn32500_c: (S)-2-Acetolactate methylmutase | (2S)-2-hydroxy-2-methyl-3-oxobutanoate ⇌ 2-Oxo-3-hydroxyisovalerate | cytosol | 1.1.1.86, 5.4.99.3 | pdag:4362423_01604 | -
rxn31982_c: (R)-2,3-Dihydroxy-3-methylpentanoate:NADP+ oxidoreductase | 2,3-Dihydroxy-3-methylvalerate + NADP ⇌ NADPH + H+ + (R)-3-Hydroxy-3-methyl-2-oxopentanoate | cytosol | 1.1.1.86 | pdag:4362423_01604 | -
rxn32798_c: (S)-2-Aceto-2-hydroxybutanoate:NADP+ oxidoreductase (isomerizing) | 2-Aceto-2-hydroxybutanoate ⇌ (R)-3-Hydroxy-3-methyl-2-oxopentanoate | cytosol | 1.1.1.86, 5.4.99.3 | pdag:4362423_01604 | -
rxn30334_c: (S)-2-acetolactate pyruvate-lyase (carboxylating) | 2 Pyruvate + H+ → CO2 + (2S)-2-hydroxy-2-methyl-3-oxobutanoate | cytosol | 2.2.1.6, 4.1.3.18 | pdag:4362423_01063 or pdag:4362423_01663 or pdag:4362423_01064 or pdag:4362423_01664 | -
rxn35351_c: (R)-2,3-Dihydroxy-3-methylbutanoate:NADP+ oxidoreductase (isomerizing) | (2S)-2-hydroxy-2-methyl-3-oxobutanoate + NADPH + H+ ⇌ (2R)-2,3-dihydroxy-3-methylbutanoate + NADP | cytosol | 1.1.1.86 | pdag:4362423_01604 | -
rxn35527_c: (R)-2,3-Dihydroxy-3-methylbutanoate hydro-lyase | (2R)-2,3-dihydroxy-3-methylbutanoate → H2O + 3-Methyl-2-oxobutanoate | cytosol | 4.2.1.9 | pdag:4362423_01667 | -
rxn32196_c: (R)-2-Methylmalate Hydro-Lyase | D-Citramalate ⇌ H2O + Citraconate | cytosol | 4.2.1.35 | pdag:4362423_00118 or pdag:4362423_00117 | -
rxn33387_c: 2-methylmaleate hydratase | Citraconate + H2O ⇌ D-erythro-3-Methylmalate | cytosol | - | pdag:4362423_00118 or pdag:4362423_00117 | -
rxn32091_c: (2R,3S)-3-methylmalate:NAD+ oxidoreductase | NAD + D-erythro-3-Methylmalate → NADH + CO2 + 2-Oxobutyrate | cytosol | 1.1.1.85 | pdag:4362423_00119 | -
rxn27667_c: Acetolactate Synthase | Pyruvate + H+ + 2-Oxobutyrate ⇌ CO2 + 2-Aceto-2-hydroxybutanoate | cytosol | 2.2.1.6 | pdag:4362423_01063 or pdag:4362423_01663 or pdag:4362423_01064 or pdag:4362423_01664 | -
rxn27818_c: Dihydroxy-Acid Dehydratase | 2,3-Dihydroxy-3-methylvalerate → H2O + 3MOP | cytosol | 4.2.1.9 | pdag:4362423_01667 | -
rxn37956_c: (2R,3S)-3-isopropylmalate:NAD+ oxidoreductase | NAD + 3-Isopropylmalate ⇌ 2-isopropyl-3-oxosuccinate + NADH + H+ | cytosol | 1.1.1.85 | pdag:4362423_00119 | -